Carbohydrate-active enzymes of one genome, by CAZy family (locus or protein name [GenBank protein]).
Glycoside Hydrolases (GH) in 9 proteins; GlycosylTransferases (GT) in 8 proteins; Carbohydrate Esterases (CE) in 1 proteins; Carbohydrate-Binding Modules (CBM) in 3 proteins

GH3
  ACTWLH_00622 (BglX) [CAP3173057.1]
  ACTWLH_00002 [CAP3150500.1]
GH23
  ACTWLH_00257 (MltE) [CAP3155368.1]
GH63
  ACTWLH_00374 (TreA) [CAP3161188.1]
GH77
  ACTWLH_00161 [CAP3152426.1]
GH170
  ACTWLH_01156 [CAP3204657.1]
GHnc
  ACTWLH_00740 (RlpA) [CAP3179537.1]
  ACTWLH_00526 [CAP3168353.1]
  ACTWLH_00714 (MltG) [CAP3177723.1]
GT2
  ACTWLH_00189 (LapB) [CAP3153167.1]
  ACTWLH_00570 (WcaA) [CAP3170688.1]
GT4
  ACTWLH_00450 (RfaB) [CAP3164463.1]
GT28
  ACTWLH_00772 (MurG) [CAP3180824.1]
GT51
  ACTWLH_00737 (MrcA) [CAP3179480.1]
GT119
  ACTWLH_00300 (FtsW) [CAP3157134.1]
  ACTWLH_00724 (RodA) [CAP3178396.1]
GTnc
  ACTWLH_00669 [CAP3175760.1]
CE9
  ACTWLH_00146 (NagA) [CAP3152111.1]
CBM50
  ACTWLH_00767 (NlpD) [CAP3180607.1]
CBM50+CBM50
  ACTWLH_00260 (LysM) [CAP3155473.1]
CBM50+CBM50+CBM50+CBM50+CBM50
  ACTWLH_00628 (LysM) [CAP3173383.1]

This is Borreliella burgdorferi B1904/13.